UMP biosynthesis via de novo pathway in Chryseobacterium luteum

Class: Pyrimidine metabolism. Proteins placed by automatic annotation (unreviewed entries).

Sub-pathway: (S)-dihydroorotate from bicarbonate
Step 1 of 3: carbamoyl-phosphate synthase (glutamine-hydrolyzing) (EC 6.3.5.5); glutaminase (EC 3.5.1.2). Genes: carA (IX38_16075, A0A085ZC45)
  hydrogencarbonate + L-glutamine + 2 ATP + H2O = carbamoyl phosphate + L-glutamate + 2 ADP + phosphate + 2 H(+) [RHEA:18633]
  L-glutamine + H2O = L-glutamate + NH4(+) [RHEA:15889]
Step 1 of 3: carbamoyl-phosphate synthase (glutamine-hydrolyzing) (EC 6.3.5.5); carbamoyl-phosphate synthase (ammonia) (EC 6.3.4.16). Genes: carB (IX38_16085, A0A085ZC47)
  hydrogencarbonate + L-glutamine + 2 ATP + H2O = carbamoyl phosphate + L-glutamate + 2 ADP + phosphate + 2 H(+) [RHEA:18633]
  hydrogencarbonate + NH4(+) + 2 ATP = carbamoyl phosphate + 2 ADP + phosphate + 2 H(+) [RHEA:18029]
Step 2 of 3: aspartate carbamoyltransferase (EC 2.1.3.2). Genes: pyrB (IX38_16070, A0A085ZC44)
  carbamoyl phosphate + L-aspartate = N-carbamoyl-L-aspartate + phosphate + H(+) [RHEA:20013]

Sub-pathway: orotate from (S)-dihydroorotate (quinone route)
Step 1 of 1: dihydroorotate dehydrogenase (quinone) (EC 1.3.5.2). Genes: pyrD (IX38_00400, A0A085ZX49)
  (S)-dihydroorotate + a quinone = orotate + a quinol [RHEA:30187]

Sub-pathway: UMP from orotate
Step 1 of 2: orotate phosphoribosyltransferase (EC 2.4.2.10). Genes: pyrE (IX38_05105, A0A085ZWJ5)
  orotidine 5'-phosphate + diphosphate = orotate + 5-phospho-alpha-D-ribose 1-diphosphate [RHEA:10380]
